# Vancomycin resistance - Bordetella sp. H567
KEGG pathway boh01502
Organism: Bordetella sp. H567 (Prokaryotes > Bacteria > Betaproteobacteria > Bordetella)
Genes are placed on KEGG's reference pathway by orthology. The organism may not use every step.
Class: Human Diseases > Drug resistance: antimicrobial

## Genes
AKI39_07035: hypothetical protein [K08641; EC 3.4.13.22]
AKI39_19630: D-alanine--D-alanine ligase [K01921; EC 6.3.2.4]
AKI39_16455: alanine racemase [K01775; EC 5.1.1.1]
AKI39_19655: phospho-N-acetylmuramoyl-pentapeptide-transferase [K01000; EC 2.7.8.13]
AKI39_19640: UDP-diphospho-muramoylpentapeptide beta-N-acetylglucosaminyltransferase [K02563; EC 2.4.1.227]
